UDP-alpha-D-glucuronate biosynthesis in Nitrobacter winogradskyi Nb-255

Class: Nucleotide-sugar biosynthesis. Proteins placed by automatic annotation (unreviewed entries).

Sub-pathway: UDP-alpha-D-glucuronate from UDP-alpha-D-glucose
Step 1 of 1: UDP-glucose 6-dehydrogenase (EC 1.1.1.22). Genes: Nwi_2380 (Q3SQ07), Nwi_0543 (Q3SV81)
  UDP-alpha-D-glucose + 2 NAD(+) + H2O = UDP-alpha-D-glucuronate + 2 NADH + 3 H(+) [RHEA:23596]
